# Vitamin B6 metabolism - Caulobacter sp. K31
KEGG pathway cak00750
Organism: Caulobacter sp. K31 (Prokaryotes > Bacteria > Alphaproteobacteria > Caulobacter)
Derived from the reference map by orthology, which does not show that the pathway is active here.
Class: Metabolism > Metabolism of cofactors and vitamins

Pyridoxal phosphate biosynthesis, erythrose-4P => pyridoxal-P (module M00124, partly present):
(1) D-Erythrose 4-phosphate <=> 4-Phospho-D-erythronate. Reaction R01825. No gene is listed for this step.
(2) 4-Phospho-D-erythronate <=> 2-Oxo-3-hydroxy-4-phosphobutanoate. Reaction R04210. No gene is listed for this step.
(3) 2-Oxo-3-hydroxy-4-phosphobutanoate <=> O-Phospho-4-hydroxy-L-threonine. O-Phospho-4-hydroxy-L-threonine + 2-Oxoglutarate <=> 2-Oxo-3-hydroxy-4-phosphobutanoate + L-Glutamate (R05085, EC 2.6.1.52). Catalysed by phosphoserine aminotransferase: Caul_4468.
(4) O-Phospho-4-hydroxy-L-threonine => 2-Amino-3-oxo-4-phosphonooxybutyrate. O-Phospho-4-hydroxy-L-threonine + NAD+ <=> 2-Amino-3-oxo-4-phosphonooxybutyrate + NADH + H+ (R05681, EC 1.1.1.262). Catalysed by 4-hydroxythreonine-4-phosphate dehydrogenase: Caul_2526.
(5) 2-Amino-3-oxo-4-phosphonooxybutyrate => 3-Amino-2-oxopropyl phosphate. 2-Amino-3-oxo-4-phosphonooxybutyrate <=> 3-Amino-2-oxopropyl phosphate + CO2 (R07406, EC 1.1.1.262). Catalysed by 4-hydroxythreonine-4-phosphate dehydrogenase: Caul_2526.
(6) 3-Amino-2-oxopropyl phosphate => Pyridoxine phosphate. 3-Amino-2-oxopropyl phosphate + 1-Deoxy-D-xylulose 5-phosphate <=> Pyridoxine phosphate + Orthophosphate + 2 H2O (R05838, EC 2.6.99.2). Catalysed by pyridoxine 5-phosphate synthase: Caul_1733.
(7) Pyridoxine phosphate => Pyridoxal phosphate. Pyridoxine phosphate + Oxygen <=> Hydrogen peroxide + Pyridoxal phosphate (R00278, EC 1.4.3.5). Catalysed by pyridoxamine 5'-phosphate oxidase: Caul_1311.

Further reactions:
  O-Phospho-4-hydroxy-L-threonine => 4-Hydroxy-L-threonine. O-Phospho-4-hydroxy-L-threonine + H2O <=> 4-Hydroxy-L-threonine + Orthophosphate (R05086, EC 4.2.3.1). Catalysed by threonine synthase: Caul_4498.
  Pyridoxal => Pyridoxal phosphate. ATP + Pyridoxal <=> ADP + Pyridoxal phosphate (R00174, EC 2.7.1.35). Catalysed by pyridoxine kinase: Caul_4622.
  Pyridoxine <=> Pyridoxal. Pyridoxine + Oxygen <=> Pyridoxal + Hydrogen peroxide (R01711, EC 1.4.3.5). Catalysed by pyridoxamine 5'-phosphate oxidase: Caul_1311.
  Pyridoxine => Pyridoxine phosphate. ATP + Pyridoxine <=> ADP + Pyridoxine phosphate (R01909, EC 2.7.1.35). Catalysed by pyridoxine kinase: Caul_4622.
  Pyridoxamine phosphate => Pyridoxal phosphate. Pyridoxamine phosphate + H2O + Oxygen <=> Pyridoxal phosphate + Ammonia + Hydrogen peroxide (R00277, EC 1.4.3.5). Catalysed by pyridoxamine 5'-phosphate oxidase: Caul_1311.
  Pyridoxamine <=> Pyridoxal. Pyridoxamine + H2O + Oxygen <=> Pyridoxal + Ammonia + Hydrogen peroxide (R01710, EC 1.4.3.5). Catalysed by pyridoxamine 5'-phosphate oxidase: Caul_1311.
  Pyridoxamine => Pyridoxamine phosphate. ATP + Pyridoxamine <=> ADP + Pyridoxamine phosphate (R02493, EC 2.7.1.35). Catalysed by pyridoxine kinase: Caul_4622.
